Organism: Pelotomaculum schinkii. Proteins placed by automatic annotation (unreviewed entries).

Sub-pathway: dUMP from dCTP (dUTP route)
Step 2 of 2: dUTP diphosphatase (EC 3.6.1.23). Genes: dut (Psch_00290, A0A4Y7RCL1)
  dUTP + H2O = dUMP + diphosphate + H(+) [RHEA:10248]

Pathway: dUMP biosynthesis (pyrimidine metabolism) in Pelotomaculum schinkii.
